MapMan bin: Protein homeostasis > autophagy > initiation complex > kinase component ATG1
Species: Cucumis sativus
Database: MapMan bin assignment (MapMan store resource 536)
Identifier: 19.3.1.1
Parent bin: Protein homeostasis > autophagy > initiation complex

Genes assigned to this bin (2):
- csav3_3g034550
- csav3_6g008380
